# Riboflavin metabolism - Penicillium rubens
KEGG pathway pcs00740
Organism: Penicillium rubens (Eukaryotes > Fungi > Ascomycetes > Eurotiomycetes)
Projected from a reference pathway through KEGG orthologs, so not all of it need apply to this organism.
Class: Metabolism > Metabolism of cofactors and vitamins

## Riboflavin biosynthesis, fungi, GTP => riboflavin/FMN/FAD (module M00911, partly present)
(1) GTP => 2,5-Diamino-6-(5-phospho-D-ribosylamino)pyrimidin-4(3H)-one. GTP + 4 H2O <=> Formate + 2,5-Diamino-6-(5-phospho-D-ribosylamino)pyrimidin-4(3H)-one + 2 Orthophosphate (R00425, EC 3.5.4.25). Catalysed by GTP cyclohydrolase II: N7525_002971.
(2) 2,5-Diamino-6-(5-phospho-D-ribosylamino)pyrimidin-4(3H)-one => 2,5-Diamino-6-(5-phospho-D-ribitylamino)pyrimidin-4(3H)-one. 2,5-Diamino-6-(5-phospho-D-ribosylamino)pyrimidin-4(3H)-one + NADH + H+ <=> 2,5-Diamino-6-(5-phospho-D-ribitylamino)pyrimidin-4(3H)-one + NAD+ (R09375, EC 1.1.1.302). Catalysed by 2,5-diamino-6-(ribosylamino)-4(3H)-pyrimidinone 5'-phosphate reductase: N7525_002301, N7525_003594. Alternatively: 2,5-Diamino-6-(5-phospho-D-ribosylamino)pyrimidin-4(3H)-one + NADPH + H+ <=> 2,5-Diamino-6-(5-phospho-D-ribitylamino)pyrimidin-4(3H)-one + NADP+ (R09376, EC 1.1.1.302). Catalysed by 2,5-diamino-6-(ribosylamino)-4(3H)-pyrimidinone 5'-phosphate reductase: N7525_002301, N7525_003594.
(3) 2,5-Diamino-6-(5-phospho-D-ribitylamino)pyrimidin-4(3H)-one => 5-Amino-6-(5'-phospho-D-ribitylamino)uracil. Reaction R09377. No gene is listed for this step.
(4) 5-Amino-6-(5'-phospho-D-ribitylamino)uracil => 5-Amino-6-(1-D-ribitylamino)uracil. Reaction R07280. No gene is listed for this step.
(5) New starting compound: D-Ribulose 5-phosphate => L-3,4-Dihydroxybutan-2-one 4-phosphate. D-Ribulose 5-phosphate <=> L-3,4-Dihydroxybutan-2-one 4-phosphate + Formate (R07281, EC 4.1.99.12). Catalysed by 3,4-dihydroxy 2-butanone 4-phosphate synthase: N7525_005970.
(6) 5-Amino-6-(1-D-ribitylamino)uracil + L-3,4-Dihydroxybutan-2-one 4-phosphate => 6,7-Dimethyl-8-(D-ribityl)lumazine. 5-Amino-6-(1-D-ribitylamino)uracil + L-3,4-Dihydroxybutan-2-one 4-phosphate <=> 6,7-Dimethyl-8-(D-ribityl)lumazine + 2 H2O + Orthophosphate (R04457, EC 2.5.1.78). Catalysed by 6,7-dimethyl-8-ribityllumazine synthase: N7525_000114.
(7) 6,7-Dimethyl-8-(D-ribityl)lumazine => Riboflavin. 2 6,7-Dimethyl-8-(D-ribityl)lumazine <=> Riboflavin + 5-Amino-6-(1-D-ribitylamino)uracil (R00066, EC 2.5.1.9). Catalysed by riboflavin synthase: N7525_000240.
(8) Riboflavin => FMN. Reaction R00549. No gene is listed for this step.
(9) FMN => FAD. ATP + FMN <=> Diphosphate + FAD (R00161, EC 2.7.7.2). Catalysed by FAD synthetase: N7525_006432.

## Further reactions
* FMN => Riboflavin. FMN + H2O <=> Riboflavin + Orthophosphate (R00548, EC 3.1.3.2). Catalysed by acid phosphatase: N7525_000729, N7525_001126, N7525_006263, N7525_007960; low molecular weight phosphotyrosine protein phosphatase: N7525_008937.
* Dimethylallyl phosphate + Reduced FMN => Prenylated FMNH2. Dimethylallyl phosphate + Reduced FMN <=> Prenylated FMNH2 + Orthophosphate (R11225, EC 2.5.1.129). Catalysed by flavin prenyltransferase: N7525_005877.
* Dimethylallyl diphosphate => Dimethylallyl phosphate. Dimethylallyl diphosphate + H2O <=> Dimethylallyl phosphate + Orthophosphate (R12896, EC 3.6.1.-). Catalysed by ADP-ribose diphosphatase: N7525_004776, N7525_005930.
